Carbohydrate metabolism > oxidative pentose phosphate pathway > non-oxidative phase > transketolase
Spirodela polyrhiza, MapMan bin assignment (MapMan store resource 545)

Identifier: 3.9.2.3
Parent bin: Carbohydrate metabolism > oxidative pentose phosphate pathway > non-oxidative phase

Genes assigned to this bin (2):
- spipo1g0088800
- spipo0g0117900
